MapMan bin: Lipid metabolism > lipid degradation
Species: Ceratophyllum demersum
Database: MapMan bin assignment (PLAZA 5.0)
Identifier: 5.7
Parent bin: Lipid metabolism
Child terms with annotated genes: Lipid metabolism > lipid degradation > triacylglycerol lipase activities (16); Lipid metabolism > lipid degradation > phospholipase activities (48); Lipid metabolism > lipid degradation > fatty acid degradation (29); Lipid metabolism > lipid degradation > glycerol metabolism (8); Lipid metabolism > lipid degradation > sphingolipid degradation (9)

Lipid metabolism > lipid degradation > triacylglycerol lipase activities (16):
CDE09G1294 CDE02G2713 CDE02G2539 CDE07G0522 CDE06G0562 CDE05G0822 CDE03G0038 CDE06G0410 CDE12G0917 CDE08G0805 CDE02G2502 CDE08G0560 CDE02G4502 CDE10G0787 CDE08G0933 CDE06G1659

Lipid metabolism > lipid degradation > phospholipase activities (48):
- CDE02G0702
- CDE02G2154
- CDE02G2314
- CDE02G2593
- CDE02G4445
- CDE04G0675
- CDE04G0797
- CDE04G0881
- CDE04G1599
- CDE04G1818
- CDE04G2459
- CDE05G0041
- CDE05G0186
- CDE05G0215
- CDE05G1211
- CDE05G1926
- CDE05G1954
- CDE05G2010
- CDE05G2019
- CDE05G2204
- CDE05G2218
- CDE05G2522
- CDE05G2616
- CDE05G2695
- CDE05G2731
- CDE05G2770
- CDE05G2815
- CDE05G2837
- CDE05G2898
- CDE05G3141
- CDE05G3228
- CDE05G3538
- CDE06G0237
- CDE06G0406
- CDE06G1302
- CDE06G1746
- CDE06G2526
- CDE07G0356
- CDE07G1061
- CDE09G0177
- CDE09G0403
- CDE09G0912
- CDE11G0196
- CDE11G0396
- CDE11G0530
- CDE11G0601
- CDE11G0737
- CDE11G0814

Lipid metabolism > lipid degradation > fatty acid degradation (29):
CDE02G0186, CDE02G2115, CDE02G2743, CDE02G4165, CDE04G1097, CDE04G3682, CDE05G0550, CDE05G1591, CDE05G1991, CDE05G2280, CDE05G2406, CDE06G0316, CDE06G1011, CDE06G2065, CDE07G0395, CDE07G1863, CDE07G2041, CDE08G0406, CDE08G0847, CDE08G1017, CDE09G0730, CDE09G1381, CDE10G0713, CDE10G1075, CDE10G1091,
CDE11G0311, CDE11G0460, CDE11G0521, CDE11G1033

Lipid metabolism > lipid degradation > glycerol metabolism (8):
- CDE02G1563
- CDE08G0046
- CDE02G1819
- CDE04G3165
- CDE08G1113
- CDE02G2605
- CDE04G2961
- CDE09G0606

Lipid metabolism > lipid degradation > sphingolipid degradation (9):
CDE02G0890, CDE02G1153, CDE02G4622, CDE05G0007, CDE05G3552, CDE05G3578, CDE08G1009, CDE09G0640, CDE09G1280
